L-glutamate biosynthesis via GLT pathway in Colletotrichum fructicola Nara gc5

Class: Amino-acid biosynthesis. Proteins placed by automatic annotation (unreviewed entries).

Sub-pathway: L-glutamate from 2-oxoglutarate and L-glutamine (NAD(+) route)
Step 1 of 1: glutamate synthase (NADH) (EC 1.4.1.14). Genes: CGGC5_v008874 (A0A7J6J3N5)
  2 L-glutamate + NAD(+) = L-glutamine + 2-oxoglutarate + NADH + H(+) [RHEA:13753]
